# Amino sugar and nucleotide sugar metabolism - Lentzea xerophila
KEGG pathway lxr00520
Organism: Lentzea xerophila (Prokaryotes > Bacteria > Actinomycetota > Lentzea)
Genes are placed on KEGG's reference pathway by orthology. The organism may not use every step.
Only part of this genome's gene assignments is listed here.
Class: Metabolism > Glycan biosynthesis and metabolism

[UDP-MurNAc biosynthesis, Fru-6P => UDP-MurNAc (module M00995, complete in this genome)]
Step 1: D-Fructose 6-phosphate => D-Glucosamine 6-phosphate. Reaction R00768.
Step 2: D-Glucosamine 6-phosphate <=> alpha-D-Glucosamine 1-phosphate. Reaction R02060.
Step 3: alpha-D-Glucosamine 1-phosphate => N-Acetyl-alpha-D-glucosamine 1-phosphate. Acetyl-CoA + alpha-D-Glucosamine 1-phosphate <=> CoA + N-Acetyl-alpha-D-glucosamine 1-phosphate (R05332, EC 2.3.1.157). Catalysed by bifunctional UDP-N-acetylglucosamine pyrophosphorylase / glucosamine-1-phosphate N-acetyltransferase: glmU (ACRSBM_36680).
Step 4: N-Acetyl-alpha-D-glucosamine 1-phosphate => UDP-N-acetyl-alpha-D-glucosamine. UTP + N-Acetyl-alpha-D-glucosamine 1-phosphate <=> Diphosphate + UDP-N-acetyl-alpha-D-glucosamine (R00416, EC 2.7.7.23). Catalysed by bifunctional UDP-N-acetylglucosamine pyrophosphorylase / glucosamine-1-phosphate N-acetyltransferase: glmU.
Step 5: UDP-N-acetyl-alpha-D-glucosamine => UDP-N-acetyl-3-(1-carboxyvinyl)-D-glucosamine. Phosphoenolpyruvate + UDP-N-acetyl-alpha-D-glucosamine <=> UDP-N-acetyl-3-(1-carboxyvinyl)-D-glucosamine + Orthophosphate (R00660, EC 2.5.1.7). Catalysed by UDP-N-acetylglucosamine 1-carboxyvinyltransferase: murA (ACRSBM_02890).
Step 6: UDP-N-acetyl-3-(1-carboxyvinyl)-D-glucosamine => UDP-N-acetylmuramate. Reaction R03191 or R03192.

[GDP-Man biosynthesis, Fru-6P => GDP-Man (module M01000, complete in this genome)]
Step 1: D-Fructose 6-phosphate <=> D-Mannose 6-phosphate. D-Mannose 6-phosphate <=> D-Fructose 6-phosphate (R00772, EC 5.3.1.8). Catalysed by mannose-6-phosphate isomerase: ACRSBM_03140.
Step 2: D-Mannose 6-phosphate <=> D-Mannose 1-phosphate (R01818, EC 5.4.2.8). Catalysed by phosphomannomutase: ACRSBM_00735.
Step 3: D-Mannose 1-phosphate <=> GDP-mannose. Reaction R00885.

[Further reactions]
  1,6-Anhydro-N-acetyl-beta-muramate => N-Acetylmuramic acid 6-phosphate. ATP + 1,6-Anhydro-N-acetyl-beta-muramate + H2O <=> ADP + N-Acetylmuramic acid 6-phosphate (R12755, EC 2.7.1.170). Catalysed by anhydro-N-acetylmuramic acid kinase: ACRSBM_04400.
  alpha-D-Glucose => alpha-D-Glucose 6-phosphate. Polyphosphate + alpha-D-Glucose <=> Polyphosphate + alpha-D-Glucose 6-phosphate (R02189, EC 2.7.1.63). Catalysed by polyphosphate glucokinase: ppgK (ACRSBM_29090).
  alpha-D-Galactose => alpha-D-Galactose 1-phosphate. ATP + alpha-D-Galactose <=> ADP + alpha-D-Galactose 1-phosphate (R01092, EC 2.7.1.6). Catalysed by galactokinase: galK (ACRSBM_29355).
  UDP-glucose <=> UDP-alpha-D-galactose (R00291, EC 5.1.3.2). Catalysed by UDP-glucose 4-epimerase: galE (ACRSBM_29360), ACRSBM_39550, ACRSBM_42575.
  N-Acetyl-D-glucosamine 6-phosphate => D-Glucosamine 6-phosphate. N-Acetyl-D-glucosamine 6-phosphate + H2O <=> D-Glucosamine 6-phosphate + Acetate (R02059, EC 3.5.1.25). Catalysed by N-acetylglucosamine-6-phosphate deacetylase: nagA (ACRSBM_37945), nagA (ACRSBM_41390).
  Chitobiose => N-Acetyl-D-glucosamine. Chitobiose + H2O <=> 2 N-Acetyl-D-glucosamine (R00022, EC 3.2.1.52). Catalysed by beta-N-acetylhexosaminidase: ACRSBM_37935.
  D-Glucose 1-phosphate <=> ADP-glucose. ATP + D-Glucose 1-phosphate <=> Diphosphate + ADP-glucose (R00948, EC 2.7.7.27). Catalysed by glucose-1-phosphate adenylyltransferase: glgC (ACRSBM_35760).

[Modules complete in this genome]
  UDP-Gal biosynthesis, Gal => UDP-Gal (M00554)
  UDP-GlcNAc biosynthesis, prokaryotes, Fru-6P => UDP-GlcNAc (M00909)
  UDP-MurNAc biosynthesis, Fru-6P => UDP-MurNAc (M00995)
  UDP-Galf biosynthesis, UDP-Glc => UDP-Galf (M01004)
  GDP-Man biosynthesis, Fru-6P => GDP-Man (M01000)
